Organism: Oryza sativa Japonica Group
Source: MapMan bin assignment (MapMan store resource 541)

Genes assigned to this bin (1):
- LOC4333045 (uncharacterized LOC4333045)

MapMan bin: RNA processing > pre-RNA splicing > spliceosome-associated non-snRNP MOS4-associated complex (MAC) > associated components > component Prp17
Identifier: 16.1.3.2.11
Parent bin: RNA processing > pre-RNA splicing > spliceosome-associated non-snRNP MOS4-associated complex (MAC) > associated components
